Terpenoid backbone biosynthesis - Alcaligenes sp. NLF5-7
KEGG pathway alcn00900
Organism: Alcaligenes sp. NLF5-7 (Prokaryotes > Bacteria > Betaproteobacteria > Alcaligenes)
Projected from a reference pathway through KEGG orthologs, so not all of it need apply to this organism.
Only part of this genome's gene assignments is listed here.
Class: Metabolism > Metabolism of terpenoids and polyketides

C5 isoprenoid biosynthesis, non-mevalonate pathway (module M00096, partly present)
1. D-Glyceraldehyde 3-phosphate + Pyruvate <=> 1-Deoxy-D-xylulose 5-phosphate. Pyruvate + D-Glyceraldehyde 3-phosphate <=> 1-Deoxy-D-xylulose 5-phosphate + CO2 (R05636, EC 2.2.1.7). Catalysed by 1-deoxy-D-xylulose-5-phosphate synthase: dxs (MID00_01570).
2. 1-Deoxy-D-xylulose 5-phosphate => 2-C-Methyl-D-erythritol 4-phosphate. Reaction R05688.
3. 2-C-Methyl-D-erythritol 4-phosphate => 4-(Cytidine 5'-diphospho)-2-C-methyl-D-erythritol. 2-C-Methyl-D-erythritol 4-phosphate + CTP <=> 4-(Cytidine 5'-diphospho)-2-C-methyl-D-erythritol + Diphosphate (R05633, EC 2.7.7.60). Catalysed by 2-C-methyl-D-erythritol 4-phosphate cytidylyltransferase: ispD (MID00_14080).
4. 4-(Cytidine 5'-diphospho)-2-C-methyl-D-erythritol => 2-Phospho-4-(cytidine 5'-diphospho)-2-C-methyl-D-erythritol. 4-(Cytidine 5'-diphospho)-2-C-methyl-D-erythritol + ATP <=> 2-Phospho-4-(cytidine 5'-diphospho)-2-C-methyl-D-erythritol + ADP (R05634, EC 2.7.1.148). Catalysed by 4-diphosphocytidyl-2-C-methyl-D-erythritol kinase: ispE (MID00_04360).
5. 2-Phospho-4-(cytidine 5'-diphospho)-2-C-methyl-D-erythritol => 2-C-Methyl-D-erythritol 2,4-cyclodiphosphate. 2-Phospho-4-(cytidine 5'-diphospho)-2-C-methyl-D-erythritol <=> 2-C-Methyl-D-erythritol 2,4-cyclodiphosphate + CMP (R05637, EC 4.6.1.12). Catalysed by 2-C-methyl-D-erythritol 2,4-cyclodiphosphate synthase: ispF (MID00_14085).
6. 2-C-Methyl-D-erythritol 2,4-cyclodiphosphate => 1-Hydroxy-2-methyl-2-butenyl 4-diphosphate. 2-C-Methyl-D-erythritol 2,4-cyclodiphosphate + 2 Reduced ferredoxin <=> 1-Hydroxy-2-methyl-2-butenyl 4-diphosphate + H2O + 2 Oxidized ferredoxin (R08689, EC 1.17.7.1). Catalysed by (E)-4-hydroxy-3-methylbut-2-enyl-diphosphate synthase: ispG (MID00_15580). Alternatively: 1-Hydroxy-2-methyl-2-butenyl 4-diphosphate + H2O + Oxidized flavodoxin <=> 2-C-Methyl-D-erythritol 2,4-cyclodiphosphate + Reduced flavodoxin (R10859, EC 1.17.7.3). Catalysed by (E)-4-hydroxy-3-methylbut-2-enyl-diphosphate synthase: ispG.
7. 1-Hydroxy-2-methyl-2-butenyl 4-diphosphate => Isopentenyl diphosphate. 1-Hydroxy-2-methyl-2-butenyl 4-diphosphate + 2 Reduced ferredoxin + 2 H+ <=> Isopentenyl diphosphate + 2 Oxidized ferredoxin + H2O (R05884, EC 1.17.7.4). Catalysed by 4-hydroxy-3-methylbut-2-en-1-yl diphosphate reductase: ispH (MID00_14635).
8. Isopentenyl diphosphate <=> Dimethylallyl diphosphate. Reaction R01123.

C10-C20 isoprenoid biosynthesis, bacteria (module M00364, partly present)
1. Dimethylallyl diphosphate + Isopentenyl diphosphate => Geranyl diphosphate. Dimethylallyl diphosphate + Isopentenyl diphosphate <=> Diphosphate + Geranyl diphosphate (R01658, EC 2.5.1.1). Catalysed by farnesyl diphosphate synthase: MID00_01575.
2. Geranyl diphosphate + Isopentenyl diphosphate => trans,trans-Farnesyl diphosphate. Geranyl diphosphate + Isopentenyl diphosphate <=> Diphosphate + trans,trans-Farnesyl diphosphate (R02003, EC 2.5.1.10). Catalysed by farnesyl diphosphate synthase: MID00_01575.
3. trans,trans-Farnesyl diphosphate + Isopentenyl diphosphate => Geranylgeranyl diphosphate. Reaction R02061.

Further reactions
- 1-Hydroxy-2-methyl-2-butenyl 4-diphosphate => Dimethylallyl diphosphate. Dimethylallyl diphosphate + 2 Oxidized ferredoxin + H2O <=> 1-Hydroxy-2-methyl-2-butenyl 4-diphosphate + 2 Reduced ferredoxin + 2 H+ (R08210, EC 1.17.7.4). Catalysed by 4-hydroxy-3-methylbut-2-en-1-yl diphosphate reductase: ispH.
- trans,trans-Farnesyl diphosphate => di-trans,poly-cis-Undecaprenyl diphosphate. trans,trans-Farnesyl diphosphate + 8 Isopentenyl diphosphate <=> di-trans,poly-cis-Undecaprenyl diphosphate + 8 Diphosphate (R06447, EC 2.5.1.31). Catalysed by undecaprenyl diphosphate synthase: uppS (MID00_17235).
- trans,trans-Farnesyl diphosphate => all-trans-Octaprenyl diphosphate. trans,trans-Farnesyl diphosphate + 5 Isopentenyl diphosphate <=> all-trans-Octaprenyl diphosphate + 5 Diphosphate (R09248, EC 2.5.1.90). Catalysed by octaprenyl-diphosphate synthase: ispB (MID00_10705).
